A KEGG organism pathway
Organism: Streptomyces xanthii (Prokaryotes > Bacteria > Actinomycetota > Streptomyces)
Genes are placed on KEGG's reference pathway by orthology. The organism may not use every step.

## Reactions
* Succinate + Quinone => Fumarate + Hydroquinone. Quinone + Succinate <=> Hydroquinone + Fumarate (R02164, EC 1.3.5.1). Catalysed by succinate dehydrogenase flavoprotein subunit: IAG42_04160, IAG42_12245, IAG42_13425; succinate dehydrogenase iron-sulfur subunit: IAG42_04155, IAG42_12250, IAG42_13430; succinate dehydrogenase cytochrome b subunit: IAG42_04165, sdhC (IAG42_13415); succinate dehydrogenase membrane anchor subunit: IAG42_13420.
* Ubiquinone + NADH + H+ => Ubiquinol + NAD+. Ubiquinone + NADH + H+ + 4 H+ <=> Ubiquinol + NAD+ + 4 H+ (R11945, EC 7.1.1.2). Catalysed by NADH-quinone oxidoreductase subunit A: IAG42_14590, IAG42_14760; NADH-quinone oxidoreductase subunit B: IAG42_14585, IAG42_14755; NADH-quinone oxidoreductase subunit C: IAG42_14750, IAG42_14580; NADH-quinone oxidoreductase subunit D: IAG42_19665, IAG42_14745; NADH-quinone oxidoreductase subunit E: nuoE (IAG42_14740); NADH-quinone oxidoreductase subunit F: IAG42_06040, nuoF (IAG42_14735); NADH-quinone oxidoreductase subunit G: IAG42_14730; NADH-quinone oxidoreductase subunit H: IAG42_14575, nuoH (IAG42_14725); NADH-quinone oxidoreductase subunit I: IAG42_14570, nuoI (IAG42_14720); NADH-quinone oxidoreductase subunit J: IAG42_14565, IAG42_14715; NADH-quinone oxidoreductase subunit K: nuoK (IAG42_14560), nuoK (IAG42_14710); NADH-quinone oxidoreductase subunit L: IAG42_14555, nuoL (IAG42_14705); NADH-quinone oxidoreductase subunit M: IAG42_14550, IAG42_14700; NADH-quinone oxidoreductase subunit N: IAG42_14545, nuoN (IAG42_14695).

## Other genes on the map
* IAG42_16715: NAD(P)/FAD-dependent oxidoreductase [K03885; EC 1.6.5.9]
* IAG42_17255: FAD-dependent oxidoreductase [K03885; EC 1.6.5.9]
* IAG42_20895: NAD(P)/FAD-dependent oxidoreductase [K03885; EC 1.6.5.9]
* IAG42_31670: NAD(P)/FAD-dependent oxidoreductase [K03885; EC 1.6.5.9]
* IAG42_08340: FAD-dependent oxidoreductase [K03885; EC 1.6.5.9]
* IAG42_25895: Rieske 2Fe-2S domain-containing protein [K03890; EC 7.1.1.8]
* IAG42_25900: cytochrome bc complex cytochrome b subunit [K03891; EC 7.1.1.8]
* IAG42_10080: cytochrome bc complex cytochrome b subunit [K03891; EC 7.1.1.8]
* IAG42_25890: c-type cytochrome [K03889; EC 7.1.1.8]
* IAG42_27265: protoheme IX farnesyltransferase [K02257; EC 2.5.1.141]
* IAG42_25870: cytochrome c oxidase subunit 4 [K27109; EC 7.1.1.9]
* IAG42_25885: heme-copper oxidase subunit III [K02276; EC 7.1.1.9]
* ctaD (IAG42_25865): cytochrome c oxidase subunit I [K02274; EC 7.1.1.9]
* coxB (IAG42_25860): cytochrome c oxidase subunit II [K02275; EC 7.1.1.9]
* IAG42_27290: heme A synthase [K02259; EC 1.17.99.9]
* IAG42_17520: cytochrome ubiquinol oxidase subunit I [K00425; EC 7.1.1.7]
* cydB (IAG42_17515): cytochrome d ubiquinol oxidase subunit II [K00426; EC 7.1.1.7]
* IAG42_11050: F0F1 ATP synthase subunit alpha [K02111; EC 7.1.2.2, 7.2.2.1]
* atpD (IAG42_11040): F0F1 ATP synthase subunit beta [K02112; EC 7.1.2.2, 7.2.2.1]
* IAG42_11045: F0F1 ATP synthase subunit gamma [K02115]
* IAG42_11055: F0F1 ATP synthase subunit delta [K02113]
* IAG42_11035: F0F1 ATP synthase subunit epsilon [K02114]
* atpB (IAG42_11070): F0F1 ATP synthase subunit A [K02108]
* IAG42_11060: F0F1 ATP synthase subunit B [K02109]
* atpE (IAG42_11065): ATP synthase F0 subunit C [K02110]
* IAG42_19560: inorganic diphosphatase [K01507; EC 3.6.1.1]
* IAG42_32040: inorganic diphosphatase [K01507; EC 3.6.1.1]
* IAG42_16470: RNA degradosome polyphosphate kinase [K00937; EC 2.7.4.1]

The pathway described above: Oxidative phosphorylation - Streptomyces xanthii
KEGG pathway sxn00190
Class: Metabolism > Energy metabolism

## Modules complete in this genome
* NADH:quinone oxidoreductase, prokaryotes (M00144)
* Succinate dehydrogenase, prokaryotes (M00149)
* Cytochrome bc1 complex respiratory unit (M00151)
* Cytochrome c oxidase, prokaryotes (M00155)
* F-type ATPase, prokaryotes and chloroplasts (M00157)
